Clusters of the STRING functional association network
Organism: Phaseolus vulgaris
Each line gives the genes, then the name.

V7B8E8_PHAVU, V7BZM1_PHAVU, V7C0U2_PHAVU, V7C315_PHAVU, V7CG71_PHAVU, V7CIR7_PHAVU, V7CTD4_PHAVU, V7CU41_PHAVU -> Mixed, incl. COBRA, plant, and Basal part of cell
V7AFN6_PHAVU, V7ASZ4_PHAVU, V7AU58_PHAVU, V7AUN1_PHAVU, V7B029_PHAVU, V7BL70_PHAVU, V7BQ07_PHAVU, V7BRS4_PHAVU, V7BWI2_PHAVU, V7CB85_PHAVU, V7CT64_PHAVU, V7CVC1_PHAVU, V7CVC6_PHAVU, V7D142_PHAVU -> Transcription export complex, and Chromatin target of PRMT1 protein, C-terminal
V7AGB9_PHAVU, V7AHJ5_PHAVU, V7AK02_PHAVU, V7ALR4_PHAVU, V7AMV3_PHAVU, V7AVQ4_PHAVU, V7AXM7_PHAVU, V7AZG7_PHAVU, V7B2C2_PHAVU, V7BMF3_PHAVU, V7BQY0_PHAVU, V7BRH6_PHAVU, V7BWV6_PHAVU, V7BY16_PHAVU, V7CBN9_PHAVU, V7CCK7_PHAVU, V7CDK8_PHAVU, V7CNB2_PHAVU, V7CQ04_PHAVU, V7CXG6_PHAVU, V7CXK1_PHAVU -> Mostly uncharacterized, incl. Blue (type 1) copper protein, binding site, and Homeobox-leucine zipper protein GLABRA2/ANL2/PDF2/ATML1-like
V7AHJ5_PHAVU, V7AK02_PHAVU, V7AMV3_PHAVU, V7AVQ4_PHAVU, V7AXM7_PHAVU, V7AZG7_PHAVU, V7B2C2_PHAVU, V7BMF3_PHAVU, V7BRH6_PHAVU, V7BWV6_PHAVU, V7CCK7_PHAVU, V7CDK8_PHAVU, V7CNB2_PHAVU, V7CQ04_PHAVU, V7CXG6_PHAVU -> Mostly uncharacterized, incl. protein-FAD linkage, and Protein of unknown function DUF2985
V7AVQ4_PHAVU, V7AZG7_PHAVU, V7CDK8_PHAVU, V7CNB2_PHAVU, V7CQ04_PHAVU, V7CXG6_PHAVU -> Mixed, incl. Protein of unknown function (DUF1644), and Zinc finger protein GIS3/ZFP5/ZFP6
V7AFN6_PHAVU, V7AU58_PHAVU, V7AUN1_PHAVU, V7B029_PHAVU, V7BWI2_PHAVU, V7CVC6_PHAVU -> Chromatin target of PRMT1 protein, C-terminal, and RNA helicase, DEAD-box type, Q motif
V7AMV3_PHAVU, V7AXM7_PHAVU, V7BRH6_PHAVU, V7BWV6_PHAVU, V7CCK7_PHAVU -> Mixed, incl. Protein of unknown function DUF2985, and Blue (type 1) copper protein, binding site
V7ADW0_PHAVU, V7ANR5_PHAVU, V7BKU0_PHAVU, V7C3P2_PHAVU, V7C722_PHAVU, V7D199_PHAVU, PHAVU_L004700g -> Mixed, incl. Protein of unknown function DUF1644, and Agenet-like domain
V7ANN9_PHAVU, V7APM7_PHAVU, V7ASD0_PHAVU, V7AZB1_PHAVU, V7BEY1_PHAVU, V7BH33_PHAVU, V7BI88_PHAVU, V7BR28_PHAVU, V7CS62_PHAVU, V7CYP2_PHAVU -> Mixed, incl. Protein of unknown function DUF1191, and Water stress and hypersensitive response domain
V7ANN9_PHAVU, V7ASD0_PHAVU, V7BI88_PHAVU, V7CS62_PHAVU, V7CYP2_PHAVU -> Mixed, incl. Protein of unknown function DUF1191, and Water stress and hypersensitive response domain
V7AG74_PHAVU, V7AHC7_PHAVU, V7AR74_PHAVU, V7AYW1_PHAVU, V7AZ74_PHAVU, V7B572_PHAVU, V7B656_PHAVU, V7BF63_PHAVU, V7BJT7_PHAVU, V7BUS0_PHAVU, V7BWU7_PHAVU, V7BX72_PHAVU, V7BZY8_PHAVU, V7C0W5_PHAVU, V7C521_PHAVU, V7CG46_PHAVU, V7CPB3_PHAVU, V7CQ76_PHAVU, V7CWJ0_PHAVU -> Mixed, incl. AWPM-19-like, and AtDRB-like, first double-stranded RNA binding domain, plant
V7AR74_PHAVU, V7AYW1_PHAVU, V7AZ74_PHAVU, V7B656_PHAVU, V7BF63_PHAVU, V7BJT7_PHAVU, V7BUS0_PHAVU, V7BWU7_PHAVU, V7BX72_PHAVU, V7C0W5_PHAVU, V7CG46_PHAVU, V7CQ76_PHAVU -> Mixed, incl. AWPM-19-like, and Seed maturation protein
V7AR74_PHAVU, V7AYW1_PHAVU, V7AZ74_PHAVU, V7BF63_PHAVU, V7BWU7_PHAVU, V7BX72_PHAVU, V7CG46_PHAVU -> Mixed, incl. AWPM-19-like, and Seed maturation protein
V7AG74_PHAVU, V7AHC7_PHAVU, V7BZY8_PHAVU, V7C521_PHAVU, V7CPB3_PHAVU, V7CWJ0_PHAVU -> Mixed, incl. AtDRB-like, first double-stranded RNA binding domain, plant, and DCD domain-containing protein NRP-like
V7BBN0_PHAVU, V7BWX4_PHAVU, V7C573_PHAVU, V7CCJ2_PHAVU, V7CRT3_PHAVU, V7CV97_PHAVU -> Mixed, incl. Abscisic acid homeostasis, and Protein of unknown function (DUF1644)
V7BL70_PHAVU, V7BQ07_PHAVU, V7BRS4_PHAVU, V7CT64_PHAVU, V7CVC1_PHAVU -> Transcription export complex
V7AE90_PHAVU, V7AT24_PHAVU, V7BJ43_PHAVU, V7CI53_PHAVU, V7CTG8_PHAVU -> DCD domain-containing protein NRP-like, and Endoribonuclease inhibitor activity
V7AF66_PHAVU, V7AKY1_PHAVU, V7AY42_PHAVU, V7BAU9_PHAVU, V7BB83_PHAVU, V7BIV7_PHAVU, V7BVG2_PHAVU, V7BVT0_PHAVU, V7BYQ6_PHAVU, V7C747_PHAVU, V7CA96_PHAVU, V7CAN2_PHAVU, V7CB47_PHAVU, V7CEY3_PHAVU, V7CGZ8_PHAVU, V7CJD4_PHAVU, V7CKN8_PHAVU, V7CLZ9_PHAVU, V7CQ24_PHAVU, V7CYW4_PHAVU, V7CZP7_PHAVU -> Mixed, incl. Protein of unknown function DUF789, and Respiratory supercomplex factor 2, mitochondrial
V7AF66_PHAVU, V7BB83_PHAVU, V7BVT0_PHAVU, V7BYQ6_PHAVU, V7C747_PHAVU, V7CA96_PHAVU, V7CEY3_PHAVU, V7CGZ8_PHAVU, V7CJD4_PHAVU, V7CKN8_PHAVU, V7CQ24_PHAVU, V7CZP7_PHAVU -> Mixed, incl. Respiratory supercomplex factor 2, mitochondrial, and Alcohol dehydrogenase transcription factor Myb/SANT-like
V7AF66_PHAVU, V7BB83_PHAVU, V7BVT0_PHAVU, V7CA96_PHAVU, V7CKN8_PHAVU, V7CQ24_PHAVU, V7CZP7_PHAVU -> Mixed, incl. Respiratory supercomplex factor 2, mitochondrial, and HPT domain superfamily
V7BYQ6_PHAVU, V7C747_PHAVU, V7CEY3_PHAVU, V7CGZ8_PHAVU, V7CJD4_PHAVU -> Mixed, incl. Alcohol dehydrogenase transcription factor Myb/SANT-like, and Protein kinase inhibitor
V7AKY1_PHAVU, V7AY42_PHAVU, V7BVG2_PHAVU, V7CAN2_PHAVU, V7CLZ9_PHAVU -> Mixed, incl. Regulation of heterochromatin assembly by small RNA, and PAM2-containing protein CID1/CID2
V7APY8_PHAVU, V7B2U6_PHAVU, V7BE35_PHAVU, V7BIQ4_PHAVU, V7BYZ6_PHAVU -> Etioplast membrane, and At5g01610-like superfamily
E9NZT7_PHAVU, T2DN00_PHAVU, V7AHN2_PHAVU, V7AWN3_PHAVU, V7AWT6_PHAVU, V7AXZ5_PHAVU, V7AY89_PHAVU, V7BUV8_PHAVU, V7BW30_PHAVU, V7CLP2_PHAVU, V7CP84_PHAVU, V7CWA2_PHAVU -> Mixed, incl. COPI associated protein, and Endosulphine
E9NZT7_PHAVU, V7AWN3_PHAVU, V7BUV8_PHAVU, V7BW30_PHAVU, V7CLP2_PHAVU -> Mixed, incl. COPI associated protein, and Endosulphine
V7AKW8_PHAVU, V7AQH7_PHAVU, V7AZS3_PHAVU, V7BS90_PHAVU, V7BXR7_PHAVU -> NRAMP family, and Vacuolar protein sorting-associated protein Vta1-like
V7AKM5_PHAVU, V7AV53_PHAVU, V7BK81_PHAVU, V7CXR2_PHAVU, V7CY24_PHAVU -> Mixed, incl. Glycosyltransferase 61, and PAM2-containing protein CID1/CID2
V7ART8_PHAVU, V7B126_PHAVU, V7B425_PHAVU, V7B884_PHAVU, V7BA07_PHAVU, V7BLP8_PHAVU, MLO-9, V7BXF2_PHAVU, V7C5D4_PHAVU, V7C618_PHAVU, V7C9H4_PHAVU, V7CAR2_PHAVU, V7CD61_PHAVU, V7CJP6_PHAVU, V7CXC2_PHAVU -> Mixed, incl. WUSCHEL-related homeobox 13-like, and Aldehyde decarbonylase activity
V7ART8_PHAVU, V7B126_PHAVU, V7B884_PHAVU, V7C9H4_PHAVU, V7CD61_PHAVU -> WUSCHEL-related homeobox 13-like, and Aldehyde decarbonylase activity
V7B425_PHAVU, MLO-9, V7C5D4_PHAVU, V7C618_PHAVU, V7CJP6_PHAVU, V7CXC2_PHAVU -> Mixed, incl. Protein of unknown function DUF789, and QUIRKY-like, second C2 domain
V7BCN1_PHAVU, V7BKL4_PHAVU, V7BZF3_PHAVU, V7CH72_PHAVU, V7CJ98_PHAVU -> Mixed, incl. Strictosidine synthase, and Sporopollenin biosynthetic process
V7AUL6_PHAVU, V7B8F3_PHAVU, V7BD41_PHAVU, V7BD54_PHAVU, V7BGB2_PHAVU, V7BH18_PHAVU, V7BQ21_PHAVU, V7BUU4_PHAVU, V7C167_PHAVU, V7C6W5_PHAVU, V7C878_PHAVU, V7CIA6_PHAVU -> Mixed, incl. Zinc finger, double-stranded RNA binding, and Protein of unknown function DUF1005
V7AUL6_PHAVU, V7BGB2_PHAVU, V7BQ21_PHAVU, V7C167_PHAVU, V7C6W5_PHAVU -> Mixed, incl. Protein of unknown function DUF1005, and Protein EXORDIUM-like
V7B8F3_PHAVU, V7BD54_PHAVU, V7BH18_PHAVU, V7C878_PHAVU, V7CIA6_PHAVU -> Zinc finger, double-stranded RNA binding, and Beta-glucuronosyltransferase GlcAT14A/B/C
V7BP71_PHAVU, V7BT56_PHAVU, V7C5Q7_PHAVU, V7C7Z4_PHAVU, V7CL02_PHAVU -> LOG2-like, modified RING finger, C3HC5-type, and Transmembrane protein 214
V7AGQ0_PHAVU, V7ALF5_PHAVU, V7B0V3_PHAVU, V7B1T6_PHAVU, V7BPG7_PHAVU, V7BQX1_PHAVU, V7BVH3_PHAVU, V7BVL0_PHAVU, V7CEN9_PHAVU, V7CI74_PHAVU -> Exon-exon junction complex, and UPF3 domain
V7AFC5_PHAVU, V7AG58_PHAVU, V7AJP7_PHAVU, V7ALQ2_PHAVU, V7AR93_PHAVU, V7AT58_PHAVU, V7AUW1_PHAVU, V7AV92_PHAVU, V7AVE9_PHAVU, V7AVJ3_PHAVU, V7AXY6_PHAVU, V7AYA2_PHAVU, V7B1G3_PHAVU, V7B606_PHAVU, V7B7Z9_PHAVU, V7B820_PHAVU, V7BD74_PHAVU, V7BFE7_PHAVU, V7BFK4_PHAVU, V7BGM2_PHAVU, V7BI58_PHAVU, V7BL27_PHAVU, V7BL90_PHAVU, V7BL99_PHAVU, V7BMD3_PHAVU, V7BTM5_PHAVU, V7BUZ8_PHAVU, V7BWM1_PHAVU, V7BWX0_PHAVU, V7BXJ5_PHAVU, V7BYJ4_PHAVU, V7CDL9_PHAVU, V7CKF0_PHAVU, V7CKI3_PHAVU, V7CL75_PHAVU, V7CPL0_PHAVU, V7CRB2_PHAVU, V7CRQ3_PHAVU, V7CUC7_PHAVU, V7CUL6_PHAVU, V7CUR0_PHAVU, V7CW34_PHAVU, V7CWW1_PHAVU, V7CY75_PHAVU, V7CYW5_PHAVU, V7CZR0_PHAVU, V7CZW2_PHAVU, V7D189_PHAVU, V7D359_PHAVU -> Mixed, incl. TRAF-like, and Cytokinin biosynthesis
V7AFC5_PHAVU, V7AG58_PHAVU, V7AJP7_PHAVU, V7ALQ2_PHAVU, V7AR93_PHAVU, V7AT58_PHAVU, V7AUW1_PHAVU, V7AV92_PHAVU, V7AVE9_PHAVU, V7AVJ3_PHAVU, V7AXY6_PHAVU, V7AYA2_PHAVU, V7B1G3_PHAVU, V7B606_PHAVU, V7B7Z9_PHAVU, V7B820_PHAVU, V7BFE7_PHAVU, V7BFK4_PHAVU, V7BGM2_PHAVU, V7BI58_PHAVU, V7BL27_PHAVU, V7BL90_PHAVU, V7BTM5_PHAVU, V7BUZ8_PHAVU, V7BWM1_PHAVU, V7BWX0_PHAVU, V7BXJ5_PHAVU, V7BYJ4_PHAVU, V7CKF0_PHAVU, V7CKI3_PHAVU, V7CRB2_PHAVU, V7CUC7_PHAVU, V7CUL6_PHAVU, V7CUR0_PHAVU, V7CW34_PHAVU, V7CWW1_PHAVU, V7CY75_PHAVU, V7CYW5_PHAVU, V7CZR0_PHAVU, V7CZW2_PHAVU, V7D189_PHAVU, V7D359_PHAVU -> Mixed, incl. TRAF-like, and Cytokinin biosynthesis
V7AG58_PHAVU, V7AJP7_PHAVU, V7ALQ2_PHAVU, V7AR93_PHAVU, V7AT58_PHAVU, V7AUW1_PHAVU, V7AV92_PHAVU, V7AVE9_PHAVU, V7AVJ3_PHAVU, V7AYA2_PHAVU, V7B1G3_PHAVU, V7B7Z9_PHAVU, V7B820_PHAVU, V7BFE7_PHAVU, V7BFK4_PHAVU, V7BI58_PHAVU, V7BL27_PHAVU, V7BL90_PHAVU, V7BTM5_PHAVU, V7BUZ8_PHAVU, V7BWM1_PHAVU, V7BWX0_PHAVU, V7BYJ4_PHAVU, V7CKF0_PHAVU, V7CRB2_PHAVU, V7CUL6_PHAVU, V7CUR0_PHAVU, V7CW34_PHAVU, V7CWW1_PHAVU, V7CY75_PHAVU, V7CYW5_PHAVU, V7CZR0_PHAVU, V7D189_PHAVU, V7D359_PHAVU -> Mixed, incl. TRAF-like, and Cytokinin biosynthesis
V7AG58_PHAVU, V7ALQ2_PHAVU, V7AT58_PHAVU, V7AUW1_PHAVU, V7AVJ3_PHAVU, V7B820_PHAVU, V7BFK4_PHAVU, V7BL27_PHAVU, V7BL90_PHAVU, V7BTM5_PHAVU, V7BUZ8_PHAVU, V7CRB2_PHAVU, V7CUL6_PHAVU, V7CWW1_PHAVU, V7CY75_PHAVU, V7CYW5_PHAVU, V7CZR0_PHAVU, V7D359_PHAVU -> Mixed, incl. Cytokinin biosynthesis, and BTB/POZ and MATH domain-containing protein 1-6
